# Nicotinate and nicotinamide metabolism - Candidatus Ruthia magnifica (Calyptogena magnifica)
KEGG pathway rma00760
Organism: Candidatus Ruthia magnifica (Calyptogena magnifica) (Prokaryotes > Bacteria > other Gammaproteobacteria > Ruthturnera)
Derived from the reference map by orthology, which does not show that the pathway is active here.
Class: Metabolism > Metabolism of cofactors and vitamins

## NAD biosynthesis, aspartate => quinolinate => NAD (module M00115, complete in this genome)
(1) L-Aspartate => Iminoaspartate. L-Aspartate + Oxygen <=> Iminoaspartate + Hydrogen peroxide (R00481, EC 1.4.3.16). Catalysed by L-aspartate oxidase: Rmag_0966.
(2) Iminoaspartate => Quinolinate. Quinolinate + 2 H2O + Orthophosphate <=> Iminoaspartate + Glycerone phosphate (R04292, EC 2.5.1.72). Catalysed by quinolinate synthase: Rmag_0395.
(3) Quinolinate => Nicotinate D-ribonucleotide. Nicotinate D-ribonucleotide + Diphosphate + CO2 <=> Quinolinate + 5-Phospho-alpha-D-ribose 1-diphosphate (R03348, EC 2.4.2.19). Catalysed by nicotinate-nucleotide pyrophosphorylase (carboxylating): Rmag_0106.
(4) Nicotinate D-ribonucleotide <=> Deamino-NAD+. ATP + Nicotinate D-ribonucleotide <=> Diphosphate + Deamino-NAD+ (R03005, EC 2.7.7.18). Catalysed by nicotinate-nucleotide adenylyltransferase: Rmag_0327.
(5) Deamino-NAD+ => NAD+. ATP + Deamino-NAD+ + L-Glutamine + H2O <=> AMP + Diphosphate + NAD+ + L-Glutamate (R00257, EC 6.3.5.1). Catalysed by NAD+ synthase (glutamine-hydrolysing): Rmag_0520.

## Further reactions
Nicotinate D-ribonucleotide => Nicotinate D-ribonucleoside. Nicotinate D-ribonucleotide + H2O <=> Nicotinate D-ribonucleoside + Orthophosphate (R03346, EC 3.1.3.5). Catalysed by 5'-nucleotidase: Rmag_0670; 5'/3'-nucleotidase: Rmag_0910.
Nicotinamide D-ribonucleotide <=> NAD+. ATP + Nicotinamide D-ribonucleotide <=> Diphosphate + NAD+ (R00137, EC 2.7.7.18). Catalysed by nicotinate-nucleotide adenylyltransferase: Rmag_0327.
NAD+ => NADP+. ATP + NAD+ <=> ADP + NADP+ (R00104, EC 2.7.1.23). Catalysed by NAD+ kinase: Rmag_1054.
Nicotinamide D-ribonucleotide => Nicotinate D-ribonucleotide. Nicotinamide D-ribonucleotide + H2O <=> Nicotinate D-ribonucleotide + Ammonia (R02322, EC 3.5.1.42). Catalysed by nicotinamide-nucleotide amidase: Rmag_0441.
Nicotinamide D-ribonucleotide => Nicotinamide-beta-riboside. Nicotinamide D-ribonucleotide + H2O <=> Nicotinamide-beta-riboside + Orthophosphate (R02323, EC 3.1.3.5). Catalysed by 5'-nucleotidase: Rmag_0670; 5'/3'-nucleotidase: Rmag_0910.

## Modules complete in this genome
NAD biosynthesis, aspartate => quinolinate => NAD (M00115)
